# Amino sugar and nucleotide sugar metabolism - Candidatus Chazhemtobacterium aquaticus
KEGG pathway caqa00520
Organism: Candidatus Chazhemtobacterium aquaticus (Prokaryotes > Bacteria > Bacteria incertae sedis > Chazhemtobacterium)
The steps and any description are KEGG's general ones. This genome's genes are matched to them by orthology.
Only part of this genome's gene assignments is listed here.
Class: Metabolism > Glycan biosynthesis and metabolism

Reactions:
UDP-N-acetyl-alpha-D-glucosamine => UDP-N-acetyl-3-(1-carboxyvinyl)-D-glucosamine. Phosphoenolpyruvate + UDP-N-acetyl-alpha-D-glucosamine <=> UDP-N-acetyl-3-(1-carboxyvinyl)-D-glucosamine + Orthophosphate (R00660, EC 2.5.1.7). Catalysed by UDP-N-acetylglucosamine 1-carboxyvinyltransferase: MICH65_0696.
Chitin => N-Acetyl-D-glucosamine. Chitin + H2O <=> N-Acetyl-D-glucosamine + Chitin (R01206, EC 3.2.1.14). Catalysed by chitinase: MICH65_0094.
Chitin => Chitobiose. Chitin + H2O <=> Chitobiose + Chitin (R02334, EC 3.2.1.14). Catalysed by chitinase: MICH65_0094.
D-Glucose 1-phosphate => dTDP-glucose. dTTP + D-Glucose 1-phosphate <=> Diphosphate + dTDP-glucose (R02328, EC 2.7.7.24). Catalysed by glucose-1-phosphate thymidylyltransferase: MICH65_0799.
